EMBL GEMs Paenibacillus fonticola DSM 21315: Amino acids and related molecules
Organism: Paenibacillus fonticola DSM 21315
22 reactions and 17 genes.
The model file names no subsystems; reactions are grouped by the subsystem or pathway that their identifiers have in BiGG, VMH, KEGG or MetaCyc, so a group may be only a fragment of its pathway.

- N2-Acetyl-L-ornithine + H2O -> Acetate + L Ornithine in the cytosol. Acetylornithine deacetylase (EC 3.5.1.14, 3.5.1.16), no gene assigned.
- H2O + N6 Acetyl LL 2 6 diaminopimelate <-> LL-2,6-Diaminoheptanedioate + Acetate in the cytosol. N6 acetyl LL 2 6 diaminoheptanedioate amidohydrolase, encoded by WP_019636746.1.
- Carbamoyl phosphate + L Ornithine <-> L-Citrulline + H+ + Phosphate in the cytosol. Ornithine carbamoyltransferase (EC 2.1.3.3), encoded by WP_019635637.1.
- N2-Acetyl-L-ornithine + L-Glutamate <-> N-Acetyl-L-glutamate + L Ornithine in the cytosol. Ornithine transacetylase (EC 2.3.1.35), encoded by WP_019635634.1.
- Acetyl-CoA + H2O + 2,3,4,5-Tetrahydrodipicolinate -> Coenzyme A + N Acetyl L 2 amino 6 oxopimelate in the cytosol. Tetrahydrodipicolinate acetyltransferase (EC 2.3.1.-, 2.3.1.89), encoded by WP_019639548.1.
- L-Glutamate + N Acetyl L 2 amino 6 oxopimelate -> 2-Oxoglutarate + N6 Acetyl LL 2 6 diaminopimelate in the cytosol. Acetyl L L diaminopimelate aminotransferase, no gene assigned.
- (R)-2,3-Dihydroxy-3-methylpentanoate -> H2O + R 2 Oxo 3 methylpentanoate in the cytosol. Dihydroxy acid dehydratase  2 3 dihydroxy 3 methylpentanoate, encoded by WP_019639880.1.
- H2O + L-Isoleucine + Nicotinamide adenine dinucleotide <-> H+ + Nicotinamide adenine dinucleotide - reduced + Ammonium + R 2 Oxo 3 methylpentanoate in the cytosol. Isoleucine dehydrogenase (EC 1.4.1.20, 1.4.1.9), no gene assigned.
- 2,3-diketo-5-methylthio-1-phosphopentane <-> H+ + 2 hydroxy 3 keto 5 methylthiopentenyl 1 phosphate in the cytosol. 2 3 diketo 5 methylthiopentyl 1 phosphate enolase (EC 3.1.3.77, 5.3.2.5), encoded by WP_019640087.1.
- H2O + 2 hydroxy 3 keto 5 methylthiopentenyl 1 phosphate -> H+ + Phosphate + 1 2 dihydroxy 3 keto 5 methylthiopentene in the cytosol. 2 hydroxy 3 keto 5 methylthiopentenyl 1 phosphate phophatase, encoded by WP_019640088.1.
- Nicotinamide adenine dinucleotide + 3-Hydroxy-2-methylpropanoate -> H+ + Nicotinamide adenine dinucleotide - reduced + 2R 2 Methyl 3 oxopropanoate in the cytosol. 3 hydroxyisobutyrate dehydrogenase, no gene assigned.
- L-Glutamine + 5-[(5-phospho-1-deoxyribulos-1-ylamino)methylideneamino]-1-(5-phosphoribosyl)imidazole-4-carboxamide -> 5-Amino-1-(5-Phospho-D-ribosyl)imidazole-4-carboxamide + D-erythro-1-(Imidazol-4-yl)glycerol 3-phosphate + L-Glutamate + 2 H+ in the cytosol. Imidazole glycerol 3 phosphate synthase (EC 2.4.2.-, 4.1.3.-, 4.3.2.), encoded by WP_019640598.1.
- D-erythro-1-(Imidazol-4-yl)glycerol 3-phosphate + H+ -> H2O + 3-(Imidazol-4-yl)-2-oxopropyl phosphate in the cytosol. Imidazoleglycerol phosphate dehydratase (EC 4.2.1.19), encoded by WP_019640595.1.
- L-Glutamate + 3-(Imidazol-4-yl)-2-oxopropyl phosphate -> 2-Oxoglutarate + H+ + L-Histidinol phosphate in the cytosol. Histidinol phosphate transaminase (EC 2.6.1.9), encoded by WP_019640376.1 or WP_019640596.1.
- Coenzyme A + Nicotinamide adenine dinucleotide + S Methylmalonate semialdehyde -> CO2 + Nicotinamide adenine dinucleotide - reduced + Propanoyl-CoA in the cytosol. Methylmalonate semialdehyde dehydrogenase  acylating, encoded by WP_019639505.1.
- H+ + H2O + 1-(5-Phosphoribosyl)-AMP -> 1-(5-Phosphoribosyl)-5-[(5-phosphoribosylamino)methylideneamino]imidazole-4-carboxamide in the cytosol. Phosphoribosyl AMP cyclohydrolase (EC 3.5.4.19), encoded by WP_019640599.1.
- H2O + S-Ribosyl-L-homocysteine -> L-Homocysteine + D-Ribose in the cytosol. 5 deoxyribos 5 ylhomocysteinase (EC 4.4.1.21), no gene assigned.
- O-Succinyl-L-homoserine + Methanethiol -> H+ + L-Methionine + Succinate in the cytosol. O succinylhomoserine lyase  methanethiol (EC 4.2.99.9), encoded by WP_019638418.1.
- Hydrogen peroxide + L-Methionine -> H2O + L Methionine S oxide in the cytosol. L methionine S oxide reductase  H2O2, encoded by WP_019639106.1.
- Reduced thioredoxin + L Methionine S oxide -> H2O + L-Methionine + Oxidized thioredoxin in the cytosol. L methionine S oxide reductase  trdrd (EC 1.8.4.13, 1.8.4.14), encoded by WP_019639106.1.
- L-Cysteine + H2O -> H+ + Hydrogen sulfide + Ammonium + Pyruvate in the cytosol. Tryptophanase  L cysteine (EC 4.4.1.1, 4.4.1.28, 4.4.1.8), encoded by WP_019638417.1.
- L-Aspartate + 2-keto-4-methylthiobutyrate -> L-Methionine + Oxaloacetate in the cytosol. 2 keto 4 methylthiobutyrate transamination, encoded by WP_019640083.1.

Genes: WP_019636746.1, WP_019639548.1, WP_019639880.1, WP_019640087.1, WP_019640088.1, WP_019640376.1, WP_019640596.1, WP_019640598.1, WP_019640595.1, WP_019639106.1, WP_019639505.1, WP_019635637.1, WP_019635634.1, WP_019640599.1, WP_019638418.1, WP_019638417.1, WP_019640083.1